Fatty acid biosynthesis in Suricata suricatta

Class: Lipid metabolism. Proteins placed by automatic annotation (unreviewed entries).

Member: 3-hydroxyacyl-[acyl-carrier-protein] dehydratase (EC 4.2.1.59); 3-oxoacyl-[acyl-carrier-protein] reductase (EC 1.1.1.100); beta-ketoacyl-[acyl-carrier-protein] synthase I (EC 2.3.1.41); [acyl-carrier-protein] S-malonyltransferase (EC 2.3.1.39); enoyl-[acyl-carrier-protein] reductase (NADPH, Re-specific) (EC 1.3.1.39); enoyl-[acyl-carrier-protein] reductase (EC 1.3.1.104); [acyl-carrier-protein] S-acetyltransferase (EC 2.3.1.38); oleoyl-[acyl-carrier-protein] hydrolase (EC 3.1.2.14). Genes: FASN (A0A673VE90)
  a (3R)-hydroxyacyl-[ACP] = a (2E)-enoyl-[ACP] + H2O [RHEA:13097]
  (3R)-hydroxydecanoyl-[ACP] = (2E)-decenoyl-[ACP] + H2O [RHEA:41860]
  a (3R)-hydroxyacyl-[ACP] + NADP(+) = a 3-oxoacyl-[ACP] + NADPH + H(+) [RHEA:17397]
  a fatty acyl-[ACP] + malonyl-[ACP] + H(+) = a 3-oxoacyl-[ACP] + holo-[ACP] + CO2 [RHEA:22836]
  holo-[ACP] + malonyl-CoA = malonyl-[ACP] + CoA [RHEA:41792]
  octanoyl-[ACP] + malonyl-[ACP] + H(+) = 3-oxodecanoyl-[ACP] + holo-[ACP] + CO2 [RHEA:41852]
  tetradecanoyl-[ACP] + malonyl-[ACP] + H(+) = 3-oxohexadecanoyl-[ACP] + holo-[ACP] + CO2 [RHEA:41900]
  decanoyl-[ACP] + malonyl-[ACP] + H(+) = 3-oxododecanoyl-[ACP] + holo-[ACP] + CO2 [RHEA:41868]
  dodecanoyl-[ACP] + malonyl-[ACP] + H(+) = 3-oxotetradecanoyl-[ACP] + holo-[ACP] + CO2 [RHEA:41884]
  hexanoyl-[ACP] + malonyl-[ACP] + H(+) = 3-oxooctanoyl-[ACP] + holo-[ACP] + CO2 [RHEA:41836]
  butanoyl-[ACP] + malonyl-[ACP] + H(+) = 3-oxohexanoyl-[ACP] + holo-[ACP] + CO2 [RHEA:41820]
  a 2,3-saturated acyl-[ACP] + NADP(+) = a (2E)-enoyl-[ACP] + NADPH + H(+) [RHEA:22564]
  (3R)-hydroxyhexadecanoyl-[ACP] = (2E)-hexadecenoyl-[ACP] + H2O [RHEA:41908]
  (3R)-hydroxytetradecanoyl-[ACP] = (2E)-tetradecenoyl-[ACP] + H2O [RHEA:41892]
  (3R)-hydroxyhexanoyl-[ACP] = (2E)-hexenoyl-[ACP] + H2O [RHEA:41828]
  3-oxodecanoyl-[ACP] + NADPH + H(+) = (3R)-hydroxydecanoyl-[ACP] + NADP(+) [RHEA:41856]
  3-oxooctanoyl-[ACP] + NADPH + H(+) = (3R)-hydroxyoctanoyl-[ACP] + NADP(+) [RHEA:41840]
  3-oxohexanoyl-[ACP] + NADPH + H(+) = (3R)-hydroxyhexanoyl-[ACP] + NADP(+) [RHEA:41824]
  hexadecanoyl-[ACP] + malonyl-[ACP] + H(+) = 3-oxooctadecanoyl-[ACP] + holo-[ACP] + CO2 [RHEA:41916]
  (3R)-hydroxydodecanoyl-[ACP] = (2E)-dodecenoyl-[ACP] + H2O [RHEA:41876]
  (3R)-hydroxybutanoyl-[ACP] = (2E)-butenoyl-[ACP] + H2O [RHEA:41808]
  (2E)-butenoyl-[ACP] + NADPH + H(+) = butanoyl-[ACP] + NADP(+) [RHEA:41812]
  3-oxobutanoyl-[ACP] + NADPH + H(+) = (3R)-hydroxybutanoyl-[ACP] + NADP(+) [RHEA:41804]
  3-oxohexadecanoyl-[ACP] + NADPH + H(+) = (3R)-hydroxyhexadecanoyl-[ACP] + NADP(+) [RHEA:41904]
  (3R)-hydroxyoctanoyl-[ACP] = (2E)-octenoyl-[ACP] + H2O [RHEA:41844]
  holo-[ACP] + acetyl-CoA = acetyl-[ACP] + CoA [RHEA:41788]
  tetradecanoyl-[ACP] + H2O = tetradecanoate + holo-[ACP] + H(+) [RHEA:30123]
  (2E)-hexenoyl-[ACP] + NADPH + H(+) = hexanoyl-[ACP] + NADP(+) [RHEA:41832]
  (2E)-hexadecenoyl-[ACP] + NADPH + H(+) = hexadecanoyl-[ACP] + NADP(+) [RHEA:41912]
  acetyl-[ACP] + malonyl-[ACP] + H(+) = 3-oxobutanoyl-[ACP] + holo-[ACP] + CO2 [RHEA:41800]
  3-oxotetradecanoyl-[ACP] + NADPH + H(+) = (3R)-hydroxytetradecanoyl-[ACP] + NADP(+) [RHEA:41888]
  3-oxododecanoyl-[ACP] + NADPH + H(+) = (3R)-hydroxydodecanoyl-[ACP] + NADP(+) [RHEA:41872]
  (2E)-decenoyl-[ACP] + NADPH + H(+) = decanoyl-[ACP] + NADP(+) [RHEA:41864]
  (2E)-dodecenoyl-[ACP] + NADPH + H(+) = dodecanoyl-[ACP] + NADP(+) [RHEA:41880]
  3-oxooctadecanoyl-[ACP] + NADPH + H(+) = (3R)-hydroxyoctadecanoyl-[ACP] + NADP(+) [RHEA:41920]
  (2E)-octadecenoyl-[ACP] + NADPH + H(+) = octadecanoyl-[ACP] + NADP(+) [RHEA:41928]
  (2E)-octenoyl-[ACP] + NADPH + H(+) = octanoyl-[ACP] + NADP(+) [RHEA:41848]
  (3R)-hydroxyoctadecanoyl-[ACP] = (2E)-octadecenoyl-[ACP] + H2O [RHEA:41924]
  hexadecanoyl-[ACP] + H2O = hexadecanoate + holo-[ACP] + H(+) [RHEA:41932]
  (2E)-tetradecenoyl-[ACP] + NADPH + H(+) = tetradecanoyl-[ACP] + NADP(+) [RHEA:41896]
Member: 3-hydroxyacyl-[acyl-carrier-protein] dehydratase (EC 4.2.1.59); 3-oxoacyl-[acyl-carrier-protein] reductase (EC 1.1.1.100); beta-ketoacyl-[acyl-carrier-protein] synthase I (EC 2.3.1.41); [acyl-carrier-protein] S-malonyltransferase (EC 2.3.1.39); enoyl-[acyl-carrier-protein] reductase (NADPH, Re-specific) (EC 1.3.1.39); enoyl-[acyl-carrier-protein] reductase (EC 1.3.1.104); oleoyl-[acyl-carrier-protein] hydrolase (EC 3.1.2.14); [acyl-carrier-protein] S-acetyltransferase (EC 2.3.1.38). Genes: FASN (A0A673VNW4)
  a (3R)-hydroxyacyl-[ACP] = a (2E)-enoyl-[ACP] + H2O [RHEA:13097]
  (3R)-hydroxydecanoyl-[ACP] = (2E)-decenoyl-[ACP] + H2O [RHEA:41860]
  a (3R)-hydroxyacyl-[ACP] + NADP(+) = a 3-oxoacyl-[ACP] + NADPH + H(+) [RHEA:17397]
  a fatty acyl-[ACP] + malonyl-[ACP] + H(+) = a 3-oxoacyl-[ACP] + holo-[ACP] + CO2 [RHEA:22836]
  holo-[ACP] + malonyl-CoA = malonyl-[ACP] + CoA [RHEA:41792]
  decanoyl-[ACP] + malonyl-[ACP] + H(+) = 3-oxododecanoyl-[ACP] + holo-[ACP] + CO2 [RHEA:41868]
  octanoyl-[ACP] + malonyl-[ACP] + H(+) = 3-oxodecanoyl-[ACP] + holo-[ACP] + CO2 [RHEA:41852]
  tetradecanoyl-[ACP] + malonyl-[ACP] + H(+) = 3-oxohexadecanoyl-[ACP] + holo-[ACP] + CO2 [RHEA:41900]
  hexanoyl-[ACP] + malonyl-[ACP] + H(+) = 3-oxooctanoyl-[ACP] + holo-[ACP] + CO2 [RHEA:41836]
  dodecanoyl-[ACP] + malonyl-[ACP] + H(+) = 3-oxotetradecanoyl-[ACP] + holo-[ACP] + CO2 [RHEA:41884]
  butanoyl-[ACP] + malonyl-[ACP] + H(+) = 3-oxohexanoyl-[ACP] + holo-[ACP] + CO2 [RHEA:41820]
  a 2,3-saturated acyl-[ACP] + NADP(+) = a (2E)-enoyl-[ACP] + NADPH + H(+) [RHEA:22564]
  (3R)-hydroxyhexadecanoyl-[ACP] = (2E)-hexadecenoyl-[ACP] + H2O [RHEA:41908]
  (3R)-hydroxytetradecanoyl-[ACP] = (2E)-tetradecenoyl-[ACP] + H2O [RHEA:41892]
  3-oxohexanoyl-[ACP] + NADPH + H(+) = (3R)-hydroxyhexanoyl-[ACP] + NADP(+) [RHEA:41824]
  hexadecanoyl-[ACP] + malonyl-[ACP] + H(+) = 3-oxooctadecanoyl-[ACP] + holo-[ACP] + CO2 [RHEA:41916]
  (3R)-hydroxyoctanoyl-[ACP] = (2E)-octenoyl-[ACP] + H2O [RHEA:41844]
  (3R)-hydroxybutanoyl-[ACP] = (2E)-butenoyl-[ACP] + H2O [RHEA:41808]
  (3R)-hydroxyhexanoyl-[ACP] = (2E)-hexenoyl-[ACP] + H2O [RHEA:41828]
  3-oxodecanoyl-[ACP] + NADPH + H(+) = (3R)-hydroxydecanoyl-[ACP] + NADP(+) [RHEA:41856]
  (3R)-hydroxydodecanoyl-[ACP] = (2E)-dodecenoyl-[ACP] + H2O [RHEA:41876]
  3-oxobutanoyl-[ACP] + NADPH + H(+) = (3R)-hydroxybutanoyl-[ACP] + NADP(+) [RHEA:41804]
  3-oxooctanoyl-[ACP] + NADPH + H(+) = (3R)-hydroxyoctanoyl-[ACP] + NADP(+) [RHEA:41840]
  3-oxohexadecanoyl-[ACP] + NADPH + H(+) = (3R)-hydroxyhexadecanoyl-[ACP] + NADP(+) [RHEA:41904]
  (2E)-butenoyl-[ACP] + NADPH + H(+) = butanoyl-[ACP] + NADP(+) [RHEA:41812]
  hexadecanoyl-[ACP] + H2O = hexadecanoate + holo-[ACP] + H(+) [RHEA:41932]
  holo-[ACP] + acetyl-CoA = acetyl-[ACP] + CoA [RHEA:41788]
  3-oxooctadecanoyl-[ACP] + NADPH + H(+) = (3R)-hydroxyoctadecanoyl-[ACP] + NADP(+) [RHEA:41920]
  tetradecanoyl-[ACP] + H2O = tetradecanoate + holo-[ACP] + H(+) [RHEA:30123]
  (2E)-octadecenoyl-[ACP] + NADPH + H(+) = octadecanoyl-[ACP] + NADP(+) [RHEA:41928]
  (2E)-hexenoyl-[ACP] + NADPH + H(+) = hexanoyl-[ACP] + NADP(+) [RHEA:41832]
  (2E)-hexadecenoyl-[ACP] + NADPH + H(+) = hexadecanoyl-[ACP] + NADP(+) [RHEA:41912]
  (2E)-octenoyl-[ACP] + NADPH + H(+) = octanoyl-[ACP] + NADP(+) [RHEA:41848]
  (3R)-hydroxyoctadecanoyl-[ACP] = (2E)-octadecenoyl-[ACP] + H2O [RHEA:41924]
  (2E)-tetradecenoyl-[ACP] + NADPH + H(+) = tetradecanoyl-[ACP] + NADP(+) [RHEA:41896]
  3-oxododecanoyl-[ACP] + NADPH + H(+) = (3R)-hydroxydodecanoyl-[ACP] + NADP(+) [RHEA:41872]
  acetyl-[ACP] + malonyl-[ACP] + H(+) = 3-oxobutanoyl-[ACP] + holo-[ACP] + CO2 [RHEA:41800]
  3-oxotetradecanoyl-[ACP] + NADPH + H(+) = (3R)-hydroxytetradecanoyl-[ACP] + NADP(+) [RHEA:41888]
  (2E)-decenoyl-[ACP] + NADPH + H(+) = decanoyl-[ACP] + NADP(+) [RHEA:41864]
  (2E)-dodecenoyl-[ACP] + NADPH + H(+) = dodecanoyl-[ACP] + NADP(+) [RHEA:41880]
Member: 3-hydroxyacyl-[acyl-carrier-protein] dehydratase (EC 4.2.1.59); 3-oxoacyl-[acyl-carrier-protein] reductase (EC 1.1.1.100); beta-ketoacyl-[acyl-carrier-protein] synthase I (EC 2.3.1.41); [acyl-carrier-protein] S-malonyltransferase (EC 2.3.1.39); enoyl-[acyl-carrier-protein] reductase (NADPH, Re-specific) (EC 1.3.1.39); enoyl-[acyl-carrier-protein] reductase (EC 1.3.1.104); [acyl-carrier-protein] S-acetyltransferase (EC 2.3.1.38); oleoyl-[acyl-carrier-protein] hydrolase (EC 3.1.2.14). Genes: FASN (A0A673VNW0)
  a (3R)-hydroxyacyl-[ACP] = a (2E)-enoyl-[ACP] + H2O [RHEA:13097]
  (3R)-hydroxydecanoyl-[ACP] = (2E)-decenoyl-[ACP] + H2O [RHEA:41860]
  a (3R)-hydroxyacyl-[ACP] + NADP(+) = a 3-oxoacyl-[ACP] + NADPH + H(+) [RHEA:17397]
  a fatty acyl-[ACP] + malonyl-[ACP] + H(+) = a 3-oxoacyl-[ACP] + holo-[ACP] + CO2 [RHEA:22836]
  holo-[ACP] + malonyl-CoA = malonyl-[ACP] + CoA [RHEA:41792]
  decanoyl-[ACP] + malonyl-[ACP] + H(+) = 3-oxododecanoyl-[ACP] + holo-[ACP] + CO2 [RHEA:41868]
  tetradecanoyl-[ACP] + malonyl-[ACP] + H(+) = 3-oxohexadecanoyl-[ACP] + holo-[ACP] + CO2 [RHEA:41900]
  dodecanoyl-[ACP] + malonyl-[ACP] + H(+) = 3-oxotetradecanoyl-[ACP] + holo-[ACP] + CO2 [RHEA:41884]
  hexanoyl-[ACP] + malonyl-[ACP] + H(+) = 3-oxooctanoyl-[ACP] + holo-[ACP] + CO2 [RHEA:41836]
  octanoyl-[ACP] + malonyl-[ACP] + H(+) = 3-oxodecanoyl-[ACP] + holo-[ACP] + CO2 [RHEA:41852]
  butanoyl-[ACP] + malonyl-[ACP] + H(+) = 3-oxohexanoyl-[ACP] + holo-[ACP] + CO2 [RHEA:41820]
  a 2,3-saturated acyl-[ACP] + NADP(+) = a (2E)-enoyl-[ACP] + NADPH + H(+) [RHEA:22564]
  (3R)-hydroxyhexadecanoyl-[ACP] = (2E)-hexadecenoyl-[ACP] + H2O [RHEA:41908]
  (3R)-hydroxytetradecanoyl-[ACP] = (2E)-tetradecenoyl-[ACP] + H2O [RHEA:41892]
  3-oxooctanoyl-[ACP] + NADPH + H(+) = (3R)-hydroxyoctanoyl-[ACP] + NADP(+) [RHEA:41840]
  (3R)-hydroxydodecanoyl-[ACP] = (2E)-dodecenoyl-[ACP] + H2O [RHEA:41876]
  (3R)-hydroxyhexanoyl-[ACP] = (2E)-hexenoyl-[ACP] + H2O [RHEA:41828]
  3-oxodecanoyl-[ACP] + NADPH + H(+) = (3R)-hydroxydecanoyl-[ACP] + NADP(+) [RHEA:41856]
  (2E)-butenoyl-[ACP] + NADPH + H(+) = butanoyl-[ACP] + NADP(+) [RHEA:41812]
  (3R)-hydroxybutanoyl-[ACP] = (2E)-butenoyl-[ACP] + H2O [RHEA:41808]
  (3R)-hydroxyoctanoyl-[ACP] = (2E)-octenoyl-[ACP] + H2O [RHEA:41844]
  3-oxohexanoyl-[ACP] + NADPH + H(+) = (3R)-hydroxyhexanoyl-[ACP] + NADP(+) [RHEA:41824]
  hexadecanoyl-[ACP] + malonyl-[ACP] + H(+) = 3-oxooctadecanoyl-[ACP] + holo-[ACP] + CO2 [RHEA:41916]
  3-oxohexadecanoyl-[ACP] + NADPH + H(+) = (3R)-hydroxyhexadecanoyl-[ACP] + NADP(+) [RHEA:41904]
  3-oxobutanoyl-[ACP] + NADPH + H(+) = (3R)-hydroxybutanoyl-[ACP] + NADP(+) [RHEA:41804]
  holo-[ACP] + acetyl-CoA = acetyl-[ACP] + CoA [RHEA:41788]
  tetradecanoyl-[ACP] + H2O = tetradecanoate + holo-[ACP] + H(+) [RHEA:30123]
  3-oxooctadecanoyl-[ACP] + NADPH + H(+) = (3R)-hydroxyoctadecanoyl-[ACP] + NADP(+) [RHEA:41920]
  (2E)-decenoyl-[ACP] + NADPH + H(+) = decanoyl-[ACP] + NADP(+) [RHEA:41864]
  (2E)-dodecenoyl-[ACP] + NADPH + H(+) = dodecanoyl-[ACP] + NADP(+) [RHEA:41880]
  hexadecanoyl-[ACP] + H2O = hexadecanoate + holo-[ACP] + H(+) [RHEA:41932]
  acetyl-[ACP] + malonyl-[ACP] + H(+) = 3-oxobutanoyl-[ACP] + holo-[ACP] + CO2 [RHEA:41800]
  3-oxotetradecanoyl-[ACP] + NADPH + H(+) = (3R)-hydroxytetradecanoyl-[ACP] + NADP(+) [RHEA:41888]
  (2E)-octadecenoyl-[ACP] + NADPH + H(+) = octadecanoyl-[ACP] + NADP(+) [RHEA:41928]
  (2E)-octenoyl-[ACP] + NADPH + H(+) = octanoyl-[ACP] + NADP(+) [RHEA:41848]
  (3R)-hydroxyoctadecanoyl-[ACP] = (2E)-octadecenoyl-[ACP] + H2O [RHEA:41924]
  3-oxododecanoyl-[ACP] + NADPH + H(+) = (3R)-hydroxydodecanoyl-[ACP] + NADP(+) [RHEA:41872]
  (2E)-hexenoyl-[ACP] + NADPH + H(+) = hexanoyl-[ACP] + NADP(+) [RHEA:41832]
  (2E)-hexadecenoyl-[ACP] + NADPH + H(+) = hexadecanoyl-[ACP] + NADP(+) [RHEA:41912]
  (2E)-tetradecenoyl-[ACP] + NADPH + H(+) = tetradecanoyl-[ACP] + NADP(+) [RHEA:41896]
Member: beta-ketoacyl-[acyl-carrier-protein] synthase I (EC 2.3.1.41). Genes: OXSM (A0A673T681)
  a fatty acyl-[ACP] + malonyl-[ACP] + H(+) = a 3-oxoacyl-[ACP] + holo-[ACP] + CO2 [RHEA:22836]
  octanoyl-[ACP] + malonyl-[ACP] + H(+) = 3-oxodecanoyl-[ACP] + holo-[ACP] + CO2 [RHEA:41852]
  tetradecanoyl-[ACP] + malonyl-[ACP] + H(+) = 3-oxohexadecanoyl-[ACP] + holo-[ACP] + CO2 [RHEA:41900]
  decanoyl-[ACP] + malonyl-[ACP] + H(+) = 3-oxododecanoyl-[ACP] + holo-[ACP] + CO2 [RHEA:41868]
  dodecanoyl-[ACP] + malonyl-[ACP] + H(+) = 3-oxotetradecanoyl-[ACP] + holo-[ACP] + CO2 [RHEA:41884]
  hexanoyl-[ACP] + malonyl-[ACP] + H(+) = 3-oxooctanoyl-[ACP] + holo-[ACP] + CO2 [RHEA:41836]
  butanoyl-[ACP] + malonyl-[ACP] + H(+) = 3-oxohexanoyl-[ACP] + holo-[ACP] + CO2 [RHEA:41820]
Member: very-long-chain 3-oxoacyl-CoA synthase (EC 2.3.1.199). Genes: ELOVL4 (A0A673TF57), ELOVL1 (A0A673UPB6), ELOVL7 (A0A673US01)
  a very-long-chain acyl-CoA + malonyl-CoA + H(+) = a very-long-chain 3-oxoacyl-CoA + CO2 + CoA [RHEA:32727]
Member: very-long-chain 3-oxoacyl-CoA synthase (EC 2.3.1.199). Genes: ELOVL6 (A0A673T876)
  a very-long-chain acyl-CoA + malonyl-CoA + H(+) = a very-long-chain 3-oxoacyl-CoA + CO2 + CoA [RHEA:32727]
  hexadecanoyl-CoA + malonyl-CoA + H(+) = 3-oxooctadecanoyl-CoA + CO2 + CoA [RHEA:35315]
  (9Z,12Z,15Z)-octadecatrienoyl-CoA + malonyl-CoA + H(+) = (11Z,14Z,17Z)-3-oxoeicosatrienoyl-CoA + CO2 + CoA [RHEA:36523]
  (9Z)-octadecenoyl-CoA + malonyl-CoA + H(+) = 3-oxo-(11Z)-eicosenoyl-CoA + CO2 + CoA [RHEA:36511]
  (9Z,12Z)-octadecadienoyl-CoA + malonyl-CoA + H(+) = (11Z,14Z)-3-oxoicosa-11,14-dienoyl-CoA + CO2 + CoA [RHEA:36503]
  (9Z)-hexadecenoyl-CoA + malonyl-CoA + H(+) = 3-oxo-(11Z)-octadecenoyl-CoA + CO2 + CoA [RHEA:39675]
  tetradecanoyl-CoA + malonyl-CoA + H(+) = 3-oxohexadecanoyl-CoA + CO2 + CoA [RHEA:39167]
  dodecanoyl-CoA + malonyl-CoA + H(+) = 3-oxotetradecanoyl-CoA + CO2 + CoA [RHEA:60140]
Member: very-long-chain (3R)-3-hydroxyacyl-CoA dehydratase (EC 4.2.1.134). Genes: HACD2 (A0A673SSW4), HACD4 (A0A673TFR6), HACD3 (A0A673UPM0), HACD1 (A0A673UQ60)
  a very-long-chain (3R)-3-hydroxyacyl-CoA = a very-long-chain (2E)-enoyl-CoA + H2O [RHEA:45812]
  (3R)-hydroxyhexadecanoyl-CoA = (2E)-hexadecenoyl-CoA + H2O [RHEA:39159]
